One subsystem of EMBL GEMs Prevotella oryzae DSM 17970, a genome-scale metabolic model of Prevotella oryzae DSM 17970: 4 reactions and 1 gene.
The model file names no subsystems; reactions are grouped by the subsystem or pathway that their identifiers have in BiGG, VMH, KEGG or MetaCyc, so a group may be only a fragment of its pathway.

1. 4 hydroxyphenylacetate 3 monooxygenase FADH2, EC 1.14.14.9
   Flavin adenine dinucleotide reduced + O2 + 4-Hydroxyphenylacetate → Flavin adenine dinucleotide oxidized + H2O + 3-4-Dihydroxyphenylacetate  (cytosol)

2. 3 4 dihydroxyphenylacetate 2 3 dioxygenase, EC 1.13.11.15
   O2 + 3-4-Dihydroxyphenylacetate → H+ + 2-Hydroxy-5-carboxymethylmuconate-Semialdehyde  (cytosol)

3. 5 carboxymethyl 2 hydroxymuconate delta isomerase, EC 5.3.3.10
   5-Carboxymethyl-2-hydroxymuconate → 5-Carboxy-2-oxohept-3-enedioate  (cytosol)

4. 5 carboxy 2 oxohept 3 enedioate decarboxylation
   H+ + 5-Carboxy-2-oxohept-3-enedioate → CO2 + 2-Hydroxyhepta-2-4-dienedioate  (cytosol)
   Genes: WP_036880025.1

Subsystem: 4 hydroxyphenylacetate catabolism